Protein processing in endoplasmic reticulum - Empedobacter brevis
KEGG pathway ebv04141
Organism: Empedobacter brevis (Prokaryotes > Bacteria > Bacteroidota > Empedobacter)
The steps and any description are KEGG's general ones. This genome's genes are matched to them by orthology.
Class: Genetic Information Processing > Folding, sorting and degradation

The endoplasmic reticulum (ER) is a subcellular organelle where proteins are folded with the help of lumenal chaperones. Newly synthesized peptides enter the ER via the sec61 pore and are glycosylated. Correctly folded proteins are packaged into transport vesicles that shuttle them to the Golgi complex. Misfolded proteins are retained within the ER lumen in complex with molecular chaperones. Proteins that are terminally misfolded bind to BiP and are directed toward degradation through the proteasome in a process called ER-associated degradation (ERAD). Accumulation of misfolded proteins in the ER causes ER stress and activates a signaling pathway called the unfolded protein response (UPR). In certain severe situations, however, the protective mechanisms activated by the UPR are not sufficient to restore normal ER function and cells die by apoptosis.

Genes
* htpG (F0358_16140): molecular chaperone HtpG [K04079]
* F0358_09835: Hsp20/alpha crystallin family protein [K13993]
